Organism: Aspergillus fischeri NRRL 181. Proteins placed by automatic annotation (unreviewed entries).

Sub-pathway: D-glucuronate from myo-inositol
Step 1 of 1: inositol oxygenase (EC 1.13.99.1). Genes: NFIA_085620 (A1DGV1)
  myo-inositol + O2 = D-glucuronate + H2O + H(+) [RHEA:23696]

Pathway: myo-inositol degradation into D-glucuronate (polyol metabolism) in Aspergillus fischeri NRRL 181.
